DTTP biosynthesis in Lutibacter oricola

Class: Pyrimidine metabolism. Proteins placed by automatic annotation (unreviewed entries).

Member: thymidylate synthase (EC 2.1.1.45). Genes: thyA (SAMN05444411_101679, A0A1H2TDF9)
  dUMP + (6R)-5,10-methylene-5,6,7,8-tetrahydrofolate = 7,8-dihydrofolate + dTMP [RHEA:12104]
